A KEGG organism pathway
Organism: Enterobacter roggenkampii DSM 16690 (Prokaryotes > Bacteria > Enterobacteria > Enterobacter)
Genes are placed on KEGG's reference pathway by orthology. The organism may not use every step.

Interactions and regulation (reference wiring, genes placed by orthology)
- UDPMurNAc(oyl-L-Ala-D-gamma-Glu-L-Lys-D-Ala-D-Ala) inhibits BFV67_01955 [ampR].
- BFV67_07290 [ompF] activates beta-Lactam antibiotics.
- beta-Lactam antibiotics inhibits BFV67_20470 [mrcA], BFV67_05735 [mrdA], BFV67_03470 [ftsI]/BFV67_13140 [ftsI] and the complex of BFV67_04885 [acrB]/BFV67_05275 [acrB]/BFV67_11820 [adeB] + BFV67_04890 [acrA]/BFV67_05270 [acrA] + BFV67_18670 [tolC]/BFV67_10170 [oprM]/BFV67_14550 [oprM].
- beta-Lactam antibiotics indirectly activates BFV67_04680 [ampG] and oppB group (oppB, BFV67_07515 [oppA], BFV67_11645 [oppA], BFV67_12520 [oppA], BFV67_12510 [oppC], BFV67_12505 [oppD], BFV67_12500 [oppF]).
- oppB group indirectly activates BFV67_08195 [nagZ].
- BFV67_04680 [ampG] indirectly activates BFV67_08195 [nagZ].
- BFV67_08195 [nagZ] indirectly inhibits BFV67_01955 [ampR].
- BFV67_11230 [ompC]/BFV67_15155 [ompC] activates beta-Lactam antibiotics.
- BFV67_11805 [adeS] indirectly activates BFV67_11820 [adeB].
- BFV67_01950 [blaACT_MIR] inhibits beta-Lactam antibiotics.
- BFV67_11810 [adeR] indirectly activates BFV67_11820 [adeB].

Genes
- BFV67_07290: phosphoporin PhoE [K09476]
- BFV67_11230: porin OmpC [K09475]
- BFV67_15155: porin OmpC [K09475]
- BFV67_04680: muropeptide transporter AmpG [K08218]
- BFV67_08195: beta-N-acetylhexosaminidase [K01207; EC 3.2.1.52]
- BFV67_01955: LysR family transcriptional regulator [K17850]
- BFV67_07515: oligopeptide ABC transporter substrate-binding protein OppA [K15580]
- BFV67_11645: oligopeptide ABC transporter substrate-binding protein OppA [K15580]
- BFV67_12520: oligopeptide ABC transporter substrate-binding protein OppA [K15580]
- oppB (BFV67_12515): oligopeptide transporter permease [K15581]
- BFV67_12510: peptide ABC transporter permease [K15582]
- BFV67_12505: oligopeptide ABC transporter ATP-binding protein OppD [K15583]
- BFV67_12500: oligopeptide ABC transporter ATP-binding protein OppF [K10823]
- BFV67_04890: efflux transporter periplasmic adaptor subunit [K03585]
- BFV67_05270: efflux transporter periplasmic adaptor subunit [K03585]
- BFV67_04885: aminoglycoside/multidrug transporter permease [K18138]
- BFV67_05275: multidrug RND transporter [K18138]
- BFV67_10170: transporter [K18139]
- BFV67_14550: multidrug transporter permease [K18139]
- BFV67_11805: histidine kinase [K18143; EC 2.7.13.3]
- BFV67_11810: DNA-binding response regulator [K18144]
- BFV67_11820: multidrug efflux RND transporter permease subunit [K18146]
- BFV67_18670: outer membrane channel protein TolC [K12340]
- BFV67_20470: carboxypeptidase/penicillin-binding protein 1A [K05366; EC 2.4.99.28, 3.4.16.4]
- BFV67_05735: penicillin-binding protein 2 [K05515; EC 3.4.16.4]
- BFV67_03470: peptidoglycan glycosyltransferase FtsI [K03587; EC 3.4.16.4]
- BFV67_13140: peptidoglycan synthase [K03587; EC 3.4.16.4]
- BFV67_01950: class C beta-lactamase [K19215; EC 3.5.2.6]

This pathway is beta-Lactam resistance - Enterobacter roggenkampii DSM 16690.
KEGG pathway ern01501
Class: Human Diseases > Drug resistance: antimicrobial

The beta-lactam antibiotics are the most widely used group of antibiotics, which exert their effect by interfering with the structural crosslinking of peptidoglycans in bacterial cell walls. Over the past decades, a rapid increase in the number of beta-lactam-resistant clinical isolates is observed. Bacterial resistance to beta-lactam antibiotics can be achieved by any of the following strategies: producing inactivating enzymes called beta-lactamases, altering the beta-lactam targets of penicillin-binding proteins (PBPs), reducing transport of beta-lactams into the periplasmic space via changes in porins, and using the mechanisms for exclusion of beta-lactams by way of efflux pumps. Resistance may result from intrinsic properties of organisms, through gene mutations, and through plasmid- and transposon-specified genes.
